A KEGG organism pathway
Organism: Massilia antarctica (Prokaryotes > Bacteria > Betaproteobacteria > Massilia)
Derived from the reference map by orthology, which does not show that the pathway is active here.

[Reactions]
- L-Glutamate => L-Glutamyl 5-phosphate. ATP + L-Glutamate <=> ADP + L-Glutamyl 5-phosphate (R00239, EC 2.7.2.11). Catalysed by glutamate 5-kinase: IV454_14575.
- L-Glutamyl 5-phosphate => L-Glutamate 5-semialdehyde. L-Glutamate 5-semialdehyde + Orthophosphate + NADP+ <=> L-Glutamyl 5-phosphate + NADPH + H+ (R03313, EC 1.2.1.41). Catalysed by glutamate-5-semialdehyde dehydrogenase: IV454_05215.

This pathway is Carbapenem biosynthesis - Massilia antarctica.
KEGG pathway manc00332
Class: Metabolism > Biosynthesis of other secondary metabolites
